Organism: Photobacterium chitinilyticum. Proteins placed by automatic annotation (unreviewed entries).

Sub-pathway: L-histidine from 5-phospho-alpha-D-ribose 1-diphosphate
Step 1 of 9: ATP phosphoribosyltransferase (EC 2.4.2.17). Genes: hisG (EDI28_11800, A0A3S3R917)
  1-(5-phospho-beta-D-ribosyl)-ATP + diphosphate = 5-phospho-alpha-D-ribose 1-diphosphate + ATP [RHEA:18473]
Step 3 of 9: phosphoribosyl-AMP cyclohydrolase (EC 3.5.4.19); phosphoribosyl-ATP diphosphatase (EC 3.6.1.31). Genes: hisI (EDI28_11765, A0A444JQ73)
  1-(5-phospho-beta-D-ribosyl)-5'-AMP + H2O = 1-(5-phospho-beta-D-ribosyl)-5-[(5-phospho-beta-D-ribosylamino)methylideneamino]imidazole-4-carboxamide [RHEA:20049]
  1-(5-phospho-beta-D-ribosyl)-ATP + H2O = 1-(5-phospho-beta-D-ribosyl)-5'-AMP + diphosphate + H(+) [RHEA:22828]
Step 4 of 9: 1-(5-phosphoribosyl)-5-[(5-phosphoribosylamino)methylideneamino]imidazole-4-carboxamide isomerase (EC 5.3.1.16). Genes: hisA (EDI28_11775, A0A444JQI5)
  1-(5-phospho-beta-D-ribosyl)-5-[(5-phospho-beta-D-ribosylamino)methylideneamino]imidazole-4-carboxamide = 5-[(5-phospho-1-deoxy-D-ribulos-1-ylimino)methylamino]-1-(5-phospho-beta-D-ribosyl)imidazole-4-carboxamide [RHEA:15469]
Step 5 of 9: imidazole glycerol-phosphate synthase (EC 4.3.2.10). Genes: hisF (EDI28_11770, A0A444JQ80)
  5-[(5-phospho-1-deoxy-D-ribulos-1-ylimino)methylamino]-1-(5-phospho-beta-D-ribosyl)imidazole-4-carboxamide + L-glutamine = D-erythro-1-(imidazol-4-yl)glycerol 3-phosphate + 5-amino-1-(5-phospho-beta-D-ribosyl)imidazole-4-carboxamide + L-glutamate + H(+) [RHEA:24793]
Step 5 of 9: imidazole glycerol-phosphate synthase (EC 4.3.2.10); glutaminase (EC 3.5.1.2). Genes: hisH (EDI28_11780, A0A3S3QSH0)
  5-[(5-phospho-1-deoxy-D-ribulos-1-ylimino)methylamino]-1-(5-phospho-beta-D-ribosyl)imidazole-4-carboxamide + L-glutamine = D-erythro-1-(imidazol-4-yl)glycerol 3-phosphate + 5-amino-1-(5-phospho-beta-D-ribosyl)imidazole-4-carboxamide + L-glutamate + H(+) [RHEA:24793]
  L-glutamine + H2O = L-glutamate + NH4(+) [RHEA:15889]
Step 6 of 9: imidazoleglycerol-phosphate dehydratase (EC 4.2.1.19); histidinol-phosphatase (EC 3.1.3.15). Genes: hisB (EDI28_11785, A0A3S3UJ74)
  D-erythro-1-(imidazol-4-yl)glycerol 3-phosphate = 3-(imidazol-4-yl)-2-oxopropyl phosphate + H2O [RHEA:11040]
  L-histidinol phosphate + H2O = L-histidinol + phosphate [RHEA:14465]
Step 7 of 9: histidinol-phosphate transaminase (EC 2.6.1.9). Genes: hisC (EDI28_11790, A0A3S3S0U0)
  L-histidinol phosphate + 2-oxoglutarate = 3-(imidazol-4-yl)-2-oxopropyl phosphate + L-glutamate [RHEA:23744]
Step 9 of 9: histidinol dehydrogenase (EC 1.1.1.23). Genes: hisD (EDI28_11795, A0A444JQ68)
  L-histidinol + 2 NAD(+) + H2O = L-histidine + 2 NADH + 3 H(+) [RHEA:20641]

Pathway: L-histidine biosynthesis (amino-acid biosynthesis) in Photobacterium chitinilyticum.
